# Tryptophan metabolism - Marinomonas foliarum
KEGG pathway mfoi00380
Organism: Marinomonas foliarum (Prokaryotes > Bacteria > other Gammaproteobacteria > Marinomonas)
Derived from the reference map by orthology, which does not show that the pathway is active here.
Class: Metabolism > Amino acid metabolism

[Reactions]
- 3-Hydroxyanthranilate => Cinnavalininate. 2 3-Hydroxyanthranilate + 4 Oxygen <=> Cinnavalininate + 2 Superoxide + 2 Hydrogen peroxide + 2 H+ (R02670, EC 1.11.1.21). Catalysed by catalase-peroxidase: katG (JSY38_03190).
- (Indol-3-yl)acetamide => Indole-3-acetate. (Indol-3-yl)acetamide + H2O <=> Indole-3-acetate + Ammonia (R03096, EC 3.5.1.4). Catalysed by amidase: JSY38_10850.
- 3-Indoleacetonitrile => Indole-3-acetate. 3-Indoleacetonitrile + 2 H2O <=> Indole-3-acetate + Ammonia (R03093, EC 3.5.5.1). Catalysed by nitrilase: JSY38_15370, JSY38_15380.
- 2-Oxoadipate => Glutaryl-CoA. 2-Oxoadipate + CoA + NAD+ <=> Glutaryl-CoA + CO2 + NADH + H+ (R01933, EC 1.2.1.-). Catalysed by dihydrolipoyl dehydrogenase: lpdA (JSY38_09550), lpdA (JSY38_16545); 2-oxoglutarate dehydrogenase E2 component (dihydrolipoamide succinyltransferase): odhB (JSY38_16540).
- Crotonoyl-CoA => (S)-3-Hydroxybutanoyl-CoA. (S)-3-Hydroxybutanoyl-CoA <=> Crotonoyl-CoA + H2O (R03026, EC 4.2.1.17). Catalysed by 3-hydroxyacyl-CoA dehydrogenase / enoyl-CoA hydratase / 3-hydroxybutyryl-CoA epimerase / enoyl-CoA isomerase: fadB (JSY38_03230).
- (S)-3-Hydroxybutanoyl-CoA => Acetoacetyl-CoA. (S)-3-Hydroxybutanoyl-CoA + NAD+ <=> Acetoacetyl-CoA + NADH + H+ (R01975, EC 1.1.1.35). Catalysed by 3-hydroxyacyl-CoA dehydrogenase / enoyl-CoA hydratase / 3-hydroxybutyryl-CoA epimerase / enoyl-CoA isomerase: fadB.
- Acetoacetyl-CoA => Acetyl-CoA. 2 Acetyl-CoA <=> CoA + Acetoacetyl-CoA (R00238, EC 2.3.1.9). Catalysed by acetyl-CoA C-acetyltransferase: JSY38_15760.
